# DNA replication - Celeribacter indicus
KEGG pathway cid03030
Organism: Celeribacter indicus (Prokaryotes > Bacteria > Alphaproteobacteria > Celeribacter)
Genes are placed on KEGG's reference pathway by orthology. The organism may not use every step.
Class: Genetic Information Processing > Replication and repair

[Genes]
  P73_3903: PAS domain/exonuclease domain-containing protein [K02342; EC 2.7.7.7]
  P73_0204: DNA polymerase III subunit epsilon [K02342; EC 2.7.7.7]
  dnaE (P73_3804): DNA polymerase III subunit alpha [K02337; EC 2.7.7.7]
  P73_4214: DNA polymerase III subunits gamma and tau [K02343; EC 2.7.7.7]
  P73_3156: DNA polymerase III subunit delta' [K02341; EC 2.7.7.7]
  P73_0402: DNA polymerase III subunit delta [K02340; EC 2.7.7.7]
  P73_2656: DNA polymerase III subunit chi [K02339; EC 2.7.7.7]
  P73_0002: DNA polymerase III subunit beta [K02338; EC 2.7.7.7]
  P73_3400: replicative DNA helicase [K02314; EC 5.6.2.3]
  dnaG (P73_3315): DNA primase [K02316; EC 2.7.7.101]
  P73_0967: single-stranded DNA-binding protein [K03111]
  P73_2626: single stranded DNA-binding protein [K03111]
  P73_4683: single-stranded DNA-binding protein [K03111]
  rnhA (P73_0596): ribonuclease H [K03469; EC 3.1.26.4]
  rnhB (P73_0384): ribonuclease HII [K03470; EC 3.1.26.4]
  P73_0767: DNA polymerase I [K02335; EC 2.7.7.7]
  P73_2603: NAD-dependent DNA ligase [K01972; EC 6.5.1.2]
